Enzyme classification > EC_3 hydrolases > EC_3.6 hydrolase acting on acid anhydride
Ananas comosus, MapMan bin assignment (PLAZA 5.0)

Identifier: 50.3.6
Parent bin: Enzyme classification > EC_3 hydrolases

Genes assigned to this bin (19):
Aco000462, Aco000581, Aco001671, Aco001709, Aco003477, Aco014642, Aco014691, Aco016244, Aco016425, Aco030495, LOC109708581, LOC109710654, LOC109711301, LOC109714400, LOC109719769, LOC109722368, LOC109722815, LOC109724594, LOC109726755
